One subsystem of EMBL GEMs Bacillus acidicola FJAT 2406, a genome-scale metabolic model of Bacillus acidicola FJAT 2406: 4 reactions and 3 genes.
The model file names no subsystems; reactions are grouped by the subsystem or pathway that their identifiers have in BiGG, VMH, KEGG or MetaCyc, so a group may be only a fragment of its pathway.

1. DCMP deaminase, EC 3.5.4.12
   DCMP + H+ + H2O ⇌ DUMP + Ammonium  (cytosol)
   Genes: WP_066262038.1

2. Pyrimidine-nucleoside phosphorylase (cytosine), EC 2.4.2.2
   Cytosine + Alpha-D-Ribose 1-phosphate → Cytidine + Phosphate  (cytosol)
   Genes: WP_066262511.1

3. ITP:cytidine 5'-phosphotransferase, EC 2.7.1.48
   Cytidine + ITP → CMP + H+ + IDP  (cytosol)
   Genes: WP_066261982.1

4. Uridine kinase (ITP:Uridine), EC 2.7.1.48
   ITP + Uridine → H+ + IDP + UMP  (cytosol)
   Genes: WP_066261982.1

Subsystem: Pyrimidine metabolism